Vesicle trafficking > post-Golgi trafficking > coat protein recruiting > ARF-GTPase
Chenopodium quinoa, MapMan bin assignment (PLAZA 5.0)

Identifier: 22.3.2.1
Parent bin: Vesicle trafficking > post-Golgi trafficking > coat protein recruiting

Genes assigned to this bin (15):
AUR62013125 LOC110736537 AUR62030000 LOC110721085 AUR62028161 AUR62038250 LOC110726778 AUR62002578 LOC110694175 LOC110682351 AUR62039985 LOC110734236 AUR62010132 LOC110708782 LOC110701208
